Protein biosynthesis > ribosome biogenesis > small ribosomal subunit (SSU) > SSU proteome > component RPS20
Ceratophyllum demersum, MapMan bin assignment (PLAZA 5.0)

Identifier: 17.1.3.1.22
Parent bin: Protein biosynthesis > ribosome biogenesis > small ribosomal subunit (SSU) > SSU proteome

Genes assigned to this bin (2):
- CDE02G4688
- CDE11G0577
